Lipoprotein biosynthesis (signal peptide cleavage) in Gelidibacter sediminis

Class: Protein modification. Proteins placed by automatic annotation (unreviewed entries).

Other members. Genes: lspA (BXY82_1261, A0A4R7QAP0), lspA (BXY82_1143, A0A4V3F9C7)
